MapMan bin: Photosynthesis > photophosphorylation > chlororespiration > NADH dehydrogenase-like (NDH) complex > membrane subcomplex M > component NdhD
Species: Brachypodium distachyon
Database: MapMan bin assignment (PLAZA 5.0)
Identifier: 1.1.8.1.1.4
Parent bin: Photosynthesis > photophosphorylation > chlororespiration > NADH dehydrogenase-like (NDH) complex > membrane subcomplex M

Genes assigned to this bin (1):
- Bradi2g13077
